Organism: Spirodela polyrhiza
Source: MapMan bin assignment (MapMan store resource 545)

Chaperone component PEX19 (1):
spipo16g0012400

Membrane anchor component PEX3 (1):
spipo14g0039400

PEX3-recruiting component PEX16 (1):
spipo17g0018200

MapMan bin: Cell division > peroxisome de novo formation
Identifier: 13.7
Parent bin: Cell division
Child terms with annotated genes: Cell division > peroxisome de novo formation > chaperone component PEX19 (1); Cell division > peroxisome de novo formation > membrane anchor component PEX3 (1); Cell division > peroxisome de novo formation > PEX3-recruiting component PEX16 (1)
